UDP-alpha-D-glucuronate biosynthesis in Altericroceibacterium endophyticum

Class: Nucleotide-sugar biosynthesis. Proteins placed by automatic annotation (unreviewed entries).

Sub-pathway: UDP-alpha-D-glucuronate from UDP-alpha-D-glucose
Step 1 of 1: UDP-glucose 6-dehydrogenase (EC 1.1.1.22). Genes: GRI91_07630 (A0A6I4T663)
  UDP-alpha-D-glucose + 2 NAD(+) + H2O = UDP-alpha-D-glucuronate + 2 NADH + 3 H(+) [RHEA:23596]
